Organism: Brassica rapa
Source: MapMan bin assignment (PLAZA 5.0)

Cuticular lipid formation (76):
BraA01t00438Z, BraA01t02403Z, BraA01t04185Z, BraA02t05133Z, BraA02t05408Z, BraA02t05661Z, BraA02t05824Z, BraA02t05893Z, BraA02t06164Z, BraA02t06172Z, BraA02t06815Z, BraA02t06817Z, BraA02t06875Z, BraA02t09056Z, BraA03t09548Z, BraA03t09899Z, BraA03t09901Z, BraA03t10171Z, BraA03t10385Z, BraA03t10512Z, BraA03t10572Z, BraA03t10573Z, BraA03t10802Z, BraA03t10804Z, BraA03t10811Z,
BraA03t11088Z, BraA03t11218Z, BraA03t11412Z, BraA03t11413Z, BraA03t13760Z, BraA04t16086Z, BraA04t16088Z, BraA04t17198Z, BraA04t18029Z, BraA04t18364Z, BraA04t18366Z, BraA04t18390Z, BraA04t18723Z, BraA04t18911Z, BraA05t19113Z, BraA05t19556Z, BraA05t19758Z, BraA05t20229Z, BraA05t20531Z, BraA05t22587Z, BraA05t22650Z, BraA06t24933Z, BraA06t25276Z, BraA06t25623Z, BraA06t25750Z,
BraA06t26805Z, BraA07t30640Z, BraA08t33697Z, BraA09t35707Z, BraA09t35709Z, BraA09t36098Z, BraA09t37493Z, BraA09t37494Z, BraA09t37495Z, BraA09t37497Z, BraA09t37499Z, BraA09t37500Z, BraA09t37501Z, BraA09t39481Z, BraA09t42254Z, BraA09t42255Z, BraA09t42283Z, BraA10t42319Z, BraA10t42320Z, BraA10t43173Z, BraA10t43192Z, BraA10t43601Z, BraA10t43913Z, BraA10t43923Z, BraA10t45070Z,
BraA10t45193Z

Alkyl-hydrocinnamate biosynthesis (4):
BraA04t17069Z, BraA06t24981Z, BraA06t25969Z, BraA07t29752Z

Biosynthesis regulation (12):
BraA03t11137Z, BraA06t26534Z, BraA05t20145Z, BraA10t44711Z, BraA06t24316Z, BraA09t41518Z, BraA09t39312Z, BraA07t28938Z, BraA09t36264Z, BraA08t35084Z, BraA04t18084Z, BraA08t34544Z

Export (9):
BraA04t17625Z, BraA08t35001Z, BraA06t23453Z, BraA05t20857Z, BraA07t28942Z, BraA06t24531Z, BraA09t39336Z, BraA05t21657Z, BraA08t34550Z

Polyester biosynthesis (12):
BraA01t00859Z, BraA08t33005Z, BraA01t01484Z, BraA04t17147Z, BraA10t44229Z, BraA03t12103Z, BraA05t23056Z, BraA02t09027Z, BraA07t29787Z, BraA09t37095Z, BraA10t44231Z, BraA02t05448Z

MapMan bin: Cell wall organisation > cutin and suberin
Identifier: 21.9
Parent bin: Cell wall organisation
Child terms with annotated genes: Cell wall organisation > cutin and suberin > cuticular lipid formation (76); Cell wall organisation > cutin and suberin > alkyl-hydrocinnamate biosynthesis (4); Cell wall organisation > cutin and suberin > biosynthesis regulation (12); Cell wall organisation > cutin and suberin > export (9); Cell wall organisation > cutin and suberin > cutin polyester biosynthesis (12)
